EMBL GEMs Microbacterium luticocti DSM 19459: Alternate Carbon Metabolism
Organism: Microbacterium luticocti DSM 19459
70 reactions and 56 genes.
The model file names no subsystems; reactions are grouped by the subsystem or pathway that their identifiers have in BiGG, VMH, KEGG or MetaCyc, so a group may be only a fragment of its pathway.

1. 2hh24dd hydratase
   H2O + 2-Hydroxyhepta-2-4-dienedioate -> 2,4-Dihydroxyhept-2-enedioate  (cytosol)
   Genes: WP_029146035.1

2. 2,4-dihydroxyhept-2-ene-1,7-dioic acid aldolase, EC 4.1.2.52
   2,4-Dihydroxyhept-2-enedioate -> Pyruvate + Succinic semialdehyde  (cytosol)
   Genes: WP_029146036.1

3. Methylisocitrate lyase, EC 4.1.3.30
   Methylisocitrate <-> Pyruvate + Succinate  (cytosol)
   Genes: WP_029144904.1

4. Aldehyde dehydrogenase (phenylacetaldehyde, NAD), EC 1.2.1.5
   H2O + NAD+ + Phenylacetaldehyde <-> 2 H+ + NADH + Phenylacetic acid  (cytosol)
   Genes: WP_029146020.1

5. Phenylacetate-CoA ligase, EC 6.2.1.30
   ATP + CoA + Phenylacetic acid -> AMP + Phenylacetyl-CoA + Diphosphate  (cytosol)
   Genes: WP_084516204.1

6. Ring 1,2-phenylacetyl-CoA epoxidase (NADPH)
   H+ + NADPH + O2 + Phenylacetyl-CoA -> H2O + NADP+ + Ring 1,2-epoxyphenylacetyl-CoA  (cytosol)
   Genes: WP_029146141.1 and WP_029146142.1 and WP_029146143.1 and WP_036284965.1 and WP_084516203.1

7. Ring 1,2-epoxyphenylacetyl-CoA isomerase (oxepin-CoA forming)
   Ring 1,2-epoxyphenylacetyl-CoA <-> 2-oxepin-2(3H)-ylideneacetyl-CoA  (cytosol)
   Genes: WP_029144918.1

8. Oxepin-CoA hydrolase/ 3-oxo-5,6-dehydrosuberyl-CoA semialdehyde dehydrogenase (NADP+)
   2-oxepin-2(3H)-ylideneacetyl-CoA + 2 H2O + NADP+ -> 3-oxo-5,6-dehydrosuberyl-CoA + 2 H+ + NADPH  (cytosol)
   Genes: WP_029146146.1

9. 3-oxo-5,6-dehydrosuberyl-CoA thiolase, EC 2.3.1.223
   3-oxo-5,6-dehydrosuberyl-CoA + CoA -> 2,3-dehydroadipyl-CoA + Acetyl-CoA  (cytosol)
   Genes: WP_029144918.1 and WP_029145350.1

10. 2,3-dehydroadipyl-CoA hydratase, EC 4.2.1.17
   2,3-dehydroadipyl-CoA + H2O <-> (3S)-3-Hydroxyadipyl-CoA  (cytosol)
   Genes: WP_029145525.1

11. 3-hydroxyadipyl-CoA dehydrogenase (NAD+), EC 1.1.1.35
   (3S)-3-Hydroxyadipyl-CoA + NAD+ <-> H+ + NADH + 3-Oxoadipyl-CoA  (cytosol)

12. Aldehyde dehydrogenase (butanal, NAD)
   Butanal + H2O + NAD+ -> Butyrate (n-C4:0) + 2 H+ + NADH  (cytosol)
   Genes: WP_051191981.1

13. Butyraldehyde:ferredoxin oxidoreductase
   Butanal + H2O + Ferredoxin (oxidized form 4:2) <-> Butyrate (n-C4:0) + 3 H+ + Ferredoxin (reduced form 4:2)  (cytosol)

14. 4-methyl-2-oxopentaoate dehydrogenase (ferredoxin)
   4-Methyl-2-oxopentanoate + CoA + Ferredoxin (oxidized form 4:2) <-> CO2 + H+ + Isovaleryl-CoA + Ferredoxin (reduced form 4:2)  (cytosol)

15. 3-methyl-2-oxopentanoate dehydrogenase (ferredoxin)
   (S)-3-Methyl-2-oxopentanoate + CoA + Ferredoxin (oxidized form 4:2) <-> CO2 + H+ + 2-Methylbutanoyl-CoA + Ferredoxin (reduced form 4:2)  (cytosol)

16. N-acetyl-D-mannosamine kinase, EC 2.7.1.60
   N-Acetyl-D-mannosamine + ATP -> N-Acetyl-D-mannosamine 6-phosphate + ADP + H+  (cytosol)
   Genes: WP_029144418.1 or WP_029146045.1 or WP_029146049.1

17. N-acetylmannosamine 6-phosphate epimerase, EC 5.1.3.9
   N-Acetyl-D-mannosamine 6-phosphate <-> N-Acetyl-D-glucosamine 6-phosphate  (cytosol)
   Genes: WP_029145551.1 or WP_084516229.1

18. N-acetylglucosamine-6-phosphate deacetylase, EC 3.5.1.25
   N-Acetyl-D-glucosamine 6-phosphate + H2O -> Acetate + D-Glucosamine 6-phosphate  (cytosol)
   Genes: WP_029146041.1

19. Glucosamine-6-phosphate deaminase, EC 3.5.99.6
   D-Glucosamine 6-phosphate + H2O -> D-Fructose 6-phosphate + Ammonium  (cytosol)
   Genes: WP_029146044.1 or WP_029146409.1

20. Mannitol-1-phosphate 5-dehydrogenase, EC 1.1.1.17
   D-Mannitol 1-phosphate + NAD+ <-> D-Fructose 6-phosphate + H+ + NADH  (cytosol)
   Genes: WP_029146470.1

21. Mannose-6-phosphate isomerase, EC 5.3.1.8
   D-Mannose 6-phosphate <-> D-Fructose 6-phosphate  (cytosol)
   Genes: WP_036284215.1

22. L-fucose isomerase, EC 5.3.1.3
   D Arabinose <-> D-Ribulose  (cytosol)
   Genes: WP_051191927.1

23. Arginine deiminase, EC 3.5.3.6
   L-Arginine + H2O -> L-Citrulline + Ammonium  (cytosol)
   Genes: WP_084515779.1

24. 3,5-cyclic-nucleotide phosphodiesterase
   H2O + Cyclic diguanosine monophosphate -> H+ + 5-Phosphoguanylyl(3->5)guanosine  (cytosol)
   Genes: WP_029146182.1

25. Formyl-CoA Transferase, EC 2.8.3.16
   Formyl-CoA + Oxalate <-> Formate + Oxalyl-CoA  (cytosol)
   Genes: WP_084516047.1

26. Fructose-1-phosphate kinase, EC 2.7.1.56
   ATP + D-Fructose 1-phosphate -> ADP + D-Fructose 1,6-bisphosphate + H+  (cytosol)
   Genes: WP_029145239.1

27. A-galactosidase (melibiose), EC 3.2.1.22
   H2O + Melibiose -> D-Galactose + D-Glucose  (cytosol)
   Genes: WP_051191676.1

28. Galactokinase, EC 2.7.1.6
   ATP + D-Galactose <-> ADP + Alpha-D-Galactose 1-phosphate + H+  (cytosol)
   Genes: WP_084515774.1

29. UDPglucose--hexose-1-phosphate uridylyltransferase, EC 2.7.7.12
   Alpha-D-Galactose 1-phosphate + UDPglucose <-> D-Glucose 1-phosphate + UDPgalactose  (cytosol)

30. Phosphoglucomutase, EC 5.4.2.5
   D-Glucose 1-phosphate <-> D-Glucose 6-phosphate  (cytosol)
   Genes: WP_029144803.1 or WP_029146022.1

31. Alpha,alpha-trehalose-phosphate synthase (UDP-forming), EC 2.4.1.15
   D-Glucose 6-phosphate + UDPglucose -> H+ + Alpha,alpha'-Trehalose 6-phosphate + UDP  (cytosol)
   Genes: WP_029144424.1

32. UDPglucose 4-epimerase, EC 5.1.3.2
   UDPglucose <-> UDPgalactose  (cytosol)
   Genes: WP_029144804.1 or WP_084516267.1

33. Glycerol kinase, EC 2.7.1.30
   ATP + Glycerol -> ADP + Glycerol 3-phosphate + H+  (cytosol)
   Genes: WP_029146438.1

34. Gluconokinase, EC 2.7.1.12
   ATP + D-Gluconate -> 6-Phospho-D-gluconate + ADP + H+  (cytosol)
   Genes: WP_036284785.1

35. Hexokinase (D-fructose:ATP), EC 2.7.1.4
   ATP + D-Fructose -> ADP + D-Fructose 6-phosphate + H+  (cytosol)
   Genes: WP_029146045.1

36. B-galactosidase, EC 3.2.1.23
   H2O + Lactose -> D-Galactose + D-Glucose  (cytosol)
   Genes: WP_029145438.1

37. B-galactosidase, EC 3.2.1.23
   H2O + Lactose -> D-Galactose + D-Glucose  (periplasm)
   Genes: WP_029145438.1

38. 2-methylcitrate synthase, EC 2.3.3.5
   H2O + Oxaloacetate + Propanoyl-CoA -> 2-Methylcitrate + CoA + H+  (cytosol)

39. 2-methylcitrate dehydratase, EC 4.2.1.79
   2-Methylcitrate -> Cis-2-Methylaconitate + H2O  (cytosol)
   Genes: WP_029144905.1

40. 2-methylisocitrate dehydratase, EC 4.2.1.99
   Cis-2-Methylaconitate + H2O <-> Methylisocitrate  (cytosol)
   Genes: WP_036284240.1

41. Maltodextrin glucosidase (maltoheptaose), EC 3.2.1.20
   H2O + Maltoheptaose -> D-Glucose + Maltohexaose  (cytosol)
   Genes: WP_051191676.1

42. Maltodextrin glucosidase (maltohexaose), EC 3.2.1.20
   H2O + Maltohexaose -> D-Glucose + Maltopentaose  (cytosol)
   Genes: WP_051191676.1

43. Maltodextrin glucosidase (maltopentaose), EC 3.2.1.74
   H2O + Maltopentaose -> D-Glucose + Maltotetraose  (cytosol)
   Genes: WP_051191676.1

44. Maltodextrin glucosidase (maltotetraose)
   H2O + Maltotetraose -> D-Glucose + Maltotriose  (cytosol)
   Genes: WP_051191676.1

45. Maltodextrin glucosidase (maltotriose), EC 3.2.1.20
   H2O + Maltotriose -> D-Glucose + Maltose  (cytosol)
   Genes: WP_051191676.1

46. Maltose trehalose isomerase, EC 5.4.99.16
   Trehalose <-> Maltose  (cytosol)

47. 2-oxopent-4-enoate hydratase, EC 4.2.1.80
   H2O + 2-Oxopent-4-enoate -> 4-Hydroxy-2-oxopentanoate  (cytosol)
   Genes: WP_029146035.1

48. 4-hydroxy-2-oxopentanoate aldolase, EC 4.1.3.39
   4-Hydroxy-2-oxopentanoate -> Acetaldehyde + Pyruvate  (cytosol)

49. Aldehyde dehydrogenase (acetaldehyde, NAD), EC 1.2.1.5
   Acetaldehyde + H2O + NAD+ -> Acetate + 2 H+ + NADH  (cytosol)
   Genes: WP_029144957.1 or WP_029146020.1 or WP_051191903.1 or WP_051191981.1

50. Phosphofructokinase, EC 2.7.1.56
   ATP + D-Tagatose 6-phosphate -> ADP + H+ + D-Tagatose 1,6-biphosphate  (cytosol)
   Genes: WP_029145603.1

51. Tagatose-bisphosphate aldolase, EC 4.1.2.40
   D-Tagatose 1,6-biphosphate <-> Dihydroxyacetone phosphate + Glyceraldehyde 3-phosphate  (cytosol)

52. Rhamnulose-1-phosphate aldolase, EC 4.1.2.19
   L-Rhamnulose 1-phosphate <-> Dihydroxyacetone phosphate + L-Lactaldehyde  (cytosol)

53. Lactaldehyde dehydrogenase, EC 1.2.1.22
   H2O + L-Lactaldehyde + NAD+ -> 2 H+ + L-Lactate + NADH  (cytosol)
   Genes: WP_051191981.1

54. Lacaldehyde reductase (S-propane-1,2-diol forming), EC 1.1.1.77
   H+ + L-Lactaldehyde + NADH <-> (S)-Propane-1,2-diol + NAD+  (cytosol)

55. Phosphoglycolate phosphatase, EC 3.1.3.18
   2-Phosphoglycolate + H2O -> Glycolate + Phosphate  (cytosol)
   Genes: WP_029146524.1 or WP_084515709.1

56. Glycolate oxidase
   Glycolate + Ubiquinone-8 -> Glyoxylate + Ubiquinol-8  (cytosol)
   Genes: WP_029146043.1

57. Glycolate oxidase
   Glycolate + Menaquinone 8 -> Glyoxylate + Menaquinol 8  (cytosol)
   Genes: WP_029146043.1

58. Glycolate oxidase
   2-Demethylmenaquinone 8 + Glycolate -> 2-Demethylmenaquinol 8 + Glyoxylate  (cytosol)
   Genes: WP_029146043.1

59. Phosphomannomutase, EC 5.4.2.8
   D-Mannose 1-phosphate <-> D-Mannose 6-phosphate  (cytosol)
   Genes: WP_029145897.1 or WP_029146395.1 or WP_029146477.1

60. Mannose 6-phosphate phosphatase
   H2O + D-Mannose 6-phosphate -> D-Mannose + Phosphate  (cytosol)
   Genes: WP_029145212.1

61. Hexokinase (D-mannose:ATP), EC 2.7.1.7
   ATP + D-Mannose -> ADP + H+ + D-Mannose 6-phosphate  (cytosol)
   Genes: WP_029146045.1

62. Phosphopentomutase, EC 5.4.2, 5.4.2.2, 5.4.2.7
   Alpha-D-Ribose 1-phosphate <-> Alpha-D-Ribose 5-phosphate  (cytosol)

63. Phosphate acetyltransferase, EC 2.3.1.8
   Phosphate + Propanoyl-CoA -> CoA + Propanoyl phosphate  (cytosol)

64. Propionate kinase, EC 2.7.2.15
   ADP + Propanoyl phosphate <-> ATP + Propionate (n-C3:0)  (cytosol)
   Genes: WP_029146421.1

65. L-rhamnose isomerase, EC 5.3.1.14
   L-Rhamnose <-> L-Rhamnulose  (cytosol)
   Genes: WP_029144821.1

66. Rhamnulokinase, EC 2.7.1.5
   ATP + L-Rhamnulose -> ADP + H+ + L-Rhamnulose 1-phosphate  (cytosol)
   Genes: WP_029144823.1

67. Uridine hydrolase, EC 3.2.2.3
   H2O + Uridine -> D-Ribose + Uracil  (cytosol)

68. Ribokinase, EC 2.7.1.15
   ATP + D-Ribose -> ADP + H+ + Alpha-D-Ribose 5-phosphate  (cytosol)
   Genes: WP_029145220.1

69. Xylose isomerase, EC 5.3.1.5
   D-Xylose <-> D-Xylulose  (cytosol)

70. Xylulokinase, EC 2.7.1.17
   ATP + D-Xylulose -> ADP + H+ + D-Xylulose 5-phosphate  (cytosol)